Pentose phosphate pathway in Thalassovita litoralis

Class: Carbohydrate degradation. Proteins placed by automatic annotation (unreviewed entries).

Sub-pathway: D-ribose 5-phosphate from D-ribulose 5-phosphate (non-oxidative stage)
Step 1 of 1: ribose-5-phosphate isomerase (EC 5.3.1.6). Genes: rpiA (SAMN06265173_10356, A0A521BGU4)
  aldehydo-D-ribose 5-phosphate = D-ribulose 5-phosphate [RHEA:14657]

Sub-pathway: D-glyceraldehyde 3-phosphate and beta-D-fructose 6-phosphate from D-ribose 5-phosphate and D-xylulose 5-phosphate (non-oxidative stage)
Step 2 of 3: transaldolase (EC 2.2.1.2). Genes: tal (SAMN06265173_12128, A0A521EXW3)
  D-sedoheptulose 7-phosphate + D-glyceraldehyde 3-phosphate = D-erythrose 4-phosphate + beta-D-fructose 6-phosphate [RHEA:17053]

Sub-pathway: D-ribulose 5-phosphate from D-glucose 6-phosphate (oxidative stage)
Step 1 of 3: glucose-6-phosphate dehydrogenase (NADP(+)) (EC 1.1.1.49); glucose-6-phosphate dehydrogenase [NAD(P)(+)] (EC 1.1.1.363). Genes: zwf (SAMN06265173_102280, A0A521BBX7)
  D-glucose 6-phosphate + NADP(+) = 6-phospho-D-glucono-1,5-lactone + NADPH + H(+) [RHEA:15841]
Step 2 of 3: 6-phosphogluconolactonase (EC 3.1.1.31). Genes: pgl (SAMN06265173_102281, A0A521BBX1)
  6-phospho-D-glucono-1,5-lactone + H2O = 6-phospho-D-gluconate + H(+) [RHEA:12556]
